Thecc1EG004187 targets
Theobroma cacao, PlantRegMap

Method: promoter scan with the factor's binding motif, no further support

Genes with the motif in their promoter (500):
Thecc1EG018912, Thecc1EG034118, Thecc1EG040309, Thecc1EG043714, Thecc1EG041062, Thecc1EG022008, Thecc1EG016855, Thecc1EG015620, Thecc1EG045840, Thecc1EG011912, Thecc1EG005045, Thecc1EG004163, Thecc1EG013584, Thecc1EG002352, Thecc1EG020004, Thecc1EG035650, Thecc1EG024862, Thecc1EG023842, Thecc1EG041942, Thecc1EG033605, Thecc1EG037464, Thecc1EG004695, Thecc1EG015619, Thecc1EG011693, Thecc1EG016805,
Thecc1EG014726, Thecc1EG017190, Thecc1EG031385, Thecc1EG045347, Thecc1EG023049, Thecc1EG041709, Thecc1EG034060, Thecc1EG016509, Thecc1EG031608, Thecc1EG016367, Thecc1EG000381, Thecc1EG002578, Thecc1EG020721, Thecc1EG038168, Thecc1EG011633, Thecc1EG004627, Thecc1EG010237, Thecc1EG020494, Thecc1EG046794, Thecc1EG018162, Thecc1EG025511, Thecc1EG004456, Thecc1EG034917, Thecc1EG010176, Thecc1EG020701,
Thecc1EG015080, Thecc1EG010807, Thecc1EG013117, Thecc1EG011591, Thecc1EG000055, Thecc1EG025965, Thecc1EG007152, Thecc1EG015671, Thecc1EG011357, Thecc1EG003148, Thecc1EG002422, Thecc1EG010361, Thecc1EG007045, Thecc1EG030454, Thecc1EG019939, Thecc1EG025440, Thecc1EG004547, Thecc1EG039207, Thecc1EG042703, Thecc1EG029042, Thecc1EG001899, Thecc1EG010723, Thecc1EG014225, Thecc1EG017840, Thecc1EG001806,
Thecc1EG033842, Thecc1EG045203, Thecc1EG014732, Thecc1EG015603, Thecc1EG015149, Thecc1EG033529, Thecc1EG046392, Thecc1EG034011, Thecc1EG018937, Thecc1EG032121, Thecc1EG033971, Thecc1EG002218, Thecc1EG015295, Thecc1EG044254, Thecc1EG025583, Thecc1EG021543, Thecc1EG001402, Thecc1EG014786, Thecc1EG024142, Thecc1EG011039, Thecc1EG007580, Thecc1EG007146, Thecc1EG037220, Thecc1EG022414, Thecc1EG041174,
Thecc1EG025833, Thecc1EG016352, Thecc1EG020500, Thecc1EG035385, Thecc1EG044450, Thecc1EG040287, Thecc1EG032364, Thecc1EG011639, Thecc1EG027983, Thecc1EG004415, Thecc1EG031176, Thecc1EG011679, Thecc1EG030406, Thecc1EG016016, Thecc1EG013708, Thecc1EG042417, Thecc1EG024457, Thecc1EG013070, Thecc1EG020538, Thecc1EG047011, Thecc1EG025719, Thecc1EG031141, Thecc1EG033804, Thecc1EG000905, Thecc1EG044423,
Thecc1EG026163, Thecc1EG014942, Thecc1EG037894, Thecc1EG021595, Thecc1EG005939, Thecc1EG020866, Thecc1EG046847, Thecc1EG020480, Thecc1EG037389, Thecc1EG037245, Thecc1EG000445, Thecc1EG017138, Thecc1EG000686, Thecc1EG045263, Thecc1EG036642, Thecc1EG016464, Thecc1EG010806, Thecc1EG004869, Thecc1EG003070, Thecc1EG019941, Thecc1EG004835, Thecc1EG039897, Thecc1EG042728, Thecc1EG014411, Thecc1EG011511,
Thecc1EG013434, Thecc1EG004574, Thecc1EG025509, Thecc1EG022043, Thecc1EG023529, Thecc1EG011588, Thecc1EG017189, Thecc1EG022012, Thecc1EG045593, Thecc1EG029788, Thecc1EG037272, Thecc1EG041677, Thecc1EG016064, Thecc1EG003153, Thecc1EG012360, Thecc1EG000382, Thecc1EG008102, Thecc1EG041227, Thecc1EG030952, Thecc1EG034523, Thecc1EG022481, Thecc1EG017007, Thecc1EG020681, Thecc1EG022285, Thecc1EG034552,
Thecc1EG001535, Thecc1EG046311, Thecc1EG016317, Thecc1EG034667, Thecc1EG002055, Thecc1EG000487, Thecc1EG042722, Thecc1EG000685, Thecc1EG007500, Thecc1EG000470, Thecc1EG008181, Thecc1EG038454, Thecc1EG023795, Thecc1EG030041, Thecc1EG020457, Thecc1EG023447, Thecc1EG030104, Thecc1EG016640, Thecc1EG041654, Thecc1EG011445, Thecc1EG031229, Thecc1EG023033, Thecc1EG032894, Thecc1EG014897, Thecc1EG029157,
Thecc1EG034002, Thecc1EG018951, Thecc1EG021246, Thecc1EG026724, Thecc1EG000204, Thecc1EG020831, Thecc1EG004891, Thecc1EG037314, Thecc1EG045453, Thecc1EG030157, Thecc1EG007404, Thecc1EG015971, Thecc1EG041631, Thecc1EG003968, Thecc1EG015440, Thecc1EG002490, Thecc1EG016702, Thecc1EG022204, Thecc1EG017542, Thecc1EG033298, Thecc1EG041274, Thecc1EG011532, Thecc1EG024820, Thecc1EG045202, Thecc1EG038624,
Thecc1EG001977, Thecc1EG022983, Thecc1EG001350, Thecc1EG034001, Thecc1EG042779, Thecc1EG029729, Thecc1EG012401, Thecc1EG037100, Thecc1EG006134, Thecc1EG031814, Thecc1EG018936, Thecc1EG032032, Thecc1EG019383, Thecc1EG021803, Thecc1EG041690, Thecc1EG039339, Thecc1EG012055, Thecc1EG029779, Thecc1EG040701, Thecc1EG042629, Thecc1EG020553, Thecc1EG036314, Thecc1EG031876, Thecc1EG014497, Thecc1EG042047,
Thecc1EG005125, Thecc1EG017063, Thecc1EG015140, Thecc1EG012813, Thecc1EG020345, Thecc1EG035135, Thecc1EG015078, Thecc1EG042498, Thecc1EG036639, Thecc1EG027060, Thecc1EG006786, Thecc1EG024552, Thecc1EG038349, Thecc1EG029022, Thecc1EG006679, Thecc1EG034896, Thecc1EG045214, Thecc1EG034019, Thecc1EG001250, Thecc1EG006431, Thecc1EG014488, Thecc1EG007107, Thecc1EG033950, Thecc1EG030723, Thecc1EG010541,
Thecc1EG025023, Thecc1EG038078, Thecc1EG004898, Thecc1EG037593, Thecc1EG025352, Thecc1EG016454, Thecc1EG019716, Thecc1EG024999, Thecc1EG040580, Thecc1EG020827, Thecc1EG004748, Thecc1EG006994, Thecc1EG004363, Thecc1EG015033, Thecc1EG021206, Thecc1EG019380, Thecc1EG043631, Thecc1EG036848, Thecc1EG037473, Thecc1EG018684, Thecc1EG011837, Thecc1EG011538, Thecc1EG025809, Thecc1EG027103, Thecc1EG021802,
Thecc1EG020346, Thecc1EG023746, Thecc1EG006686, Thecc1EG035982, Thecc1EG011799, Thecc1EG021430, Thecc1EG031657, Thecc1EG025987, Thecc1EG003188, Thecc1EG036723, Thecc1EG037177, Thecc1EG023861, Thecc1EG014368, Thecc1EG032479, Thecc1EG029321, Thecc1EG025986, Thecc1EG018610, Thecc1EG020969, Thecc1EG007560, Thecc1EG039133, Thecc1EG011312, Thecc1EG025958, Thecc1EG022315, Thecc1EG023237, Thecc1EG012158,
Thecc1EG035012, Thecc1EG026658, Thecc1EG017901, Thecc1EG040640, Thecc1EG005934, Thecc1EG026286, Thecc1EG015233, Thecc1EG029181, Thecc1EG018518, Thecc1EG016866, Thecc1EG007579, Thecc1EG016234, Thecc1EG007109, Thecc1EG020012, Thecc1EG007000, Thecc1EG037707, Thecc1EG035403, Thecc1EG007108, Thecc1EG006901, Thecc1EG028909, Thecc1EG004585, Thecc1EG017280, Thecc1EG011867, Thecc1EG045342, Thecc1EG006228,
Thecc1EG038160, Thecc1EG016798, Thecc1EG011985, Thecc1EG025712, Thecc1EG019314, Thecc1EG019464, Thecc1EG042536, Thecc1EG006911, Thecc1EG026756, Thecc1EG037853, Thecc1EG005404, Thecc1EG038068, Thecc1EG004519, Thecc1EG015180, Thecc1EG021439, Thecc1EG042843, Thecc1EG028622, Thecc1EG000203, Thecc1EG016015, Thecc1EG036749, Thecc1EG038245, Thecc1EG002134, Thecc1EG032561, Thecc1EG025955, Thecc1EG000941,
Thecc1EG013899, Thecc1EG023436, Thecc1EG006573, Thecc1EG017139, Thecc1EG021730, Thecc1EG009695, Thecc1EG010628, Thecc1EG003333, Thecc1EG027333, Thecc1EG002054, Thecc1EG032298, Thecc1EG004804, Thecc1EG005991, Thecc1EG023777, Thecc1EG025777, Thecc1EG026026, Thecc1EG014060, Thecc1EG037981, Thecc1EG042755, Thecc1EG021442, Thecc1EG044590, Thecc1EG003964, Thecc1EG036498, Thecc1EG040928, Thecc1EG006678,
Thecc1EG037589, Thecc1EG002711, Thecc1EG004431, Thecc1EG007980, Thecc1EG029437, Thecc1EG043285, Thecc1EG016802, Thecc1EG041539, Thecc1EG020450, Thecc1EG012054, Thecc1EG001266, Thecc1EG007648, Thecc1EG016350, Thecc1EG031801, Thecc1EG037539, Thecc1EG006737, Thecc1EG012291, Thecc1EG036418, Thecc1EG024366, Thecc1EG030261, Thecc1EG039287, Thecc1EG001568, Thecc1EG041958, Thecc1EG029787, Thecc1EG018772,
Thecc1EG041494, Thecc1EG037102, Thecc1EG030378, Thecc1EG046391, Thecc1EG021941, Thecc1EG044582, Thecc1EG018324, Thecc1EG003863, Thecc1EG044513, Thecc1EG000334, Thecc1EG037214, Thecc1EG040285, Thecc1EG034782, Thecc1EG011245, Thecc1EG027345, Thecc1EG017195, Thecc1EG012510, Thecc1EG037413, Thecc1EG039709, Thecc1EG038352, Thecc1EG016444, Thecc1EG019091, Thecc1EG002007, Thecc1EG023828, Thecc1EG042092,
Thecc1EG020091, Thecc1EG022093, Thecc1EG032120, Thecc1EG031256, Thecc1EG045420, Thecc1EG006958, Thecc1EG007829, Thecc1EG021001, Thecc1EG011535, Thecc1EG042277, Thecc1EG034337, Thecc1EG005786, Thecc1EG006327, Thecc1EG043375, Thecc1EG001463, Thecc1EG014204, Thecc1EG025491, Thecc1EG037062, Thecc1EG045061, Thecc1EG016522, Thecc1EG020993, Thecc1EG014797, Thecc1EG024199, Thecc1EG014711, Thecc1EG005973,
Thecc1EG027787, Thecc1EG005122, Thecc1EG011023, Thecc1EG041093, Thecc1EG016520, Thecc1EG030453, Thecc1EG039118, Thecc1EG038072, Thecc1EG036954, Thecc1EG015719, Thecc1EG029137, Thecc1EG027154, Thecc1EG029672, Thecc1EG019367, Thecc1EG038248, Thecc1EG012358, Thecc1EG006468, Thecc1EG029039, Thecc1EG014909, Thecc1EG018667, Thecc1EG020352, Thecc1EG043228, Thecc1EG028440, Thecc1EG042116, Thecc1EG043962
